Fau
Organism: Mus musculus (translated from human by orthology)
Evidence: text mining, prediction, high-throughput screens or automatic expansion of pathway diagrams; not curated as such by hand
Identifier: P62862
Protein name: Ubiquitin-like FUBI-ribosomal protein eS30 fusion protein

Text-mined or predicted regulation:
Transcription factors without a cited paper, each regulates transcription of Fau: Znf263 [PAZAR, DoRothEA confidence D]